Pentose and glucuronate interconversion in Mucilaginibacter robiniae

Class: Carbohydrate metabolism. Proteins placed by automatic annotation (unreviewed entries).

Member: glucuronate isomerase (EC 5.3.1.12). Genes: uxaC (HH214_02955, A0A7L5DVZ3)
  D-glucuronate = D-fructuronate [RHEA:13049]
  aldehydo-D-galacturonate = keto-D-tagaturonate [RHEA:27702]
Member: mannonate dehydratase (EC 4.2.1.8). Genes: uxuA (HH214_13380, A0A7L5E2K0)
  D-mannonate = 2-dehydro-3-deoxy-D-gluconate + H2O [RHEA:20097]
